Organism: Sporosarcina luteola. Proteins placed by automatic annotation (unreviewed entries).

Sub-pathway: (S)-malate from isocitrate
Step 2 of 2: malate synthase (EC 2.3.3.9). Genes: aceB (SLU01_08200, A0A511Z4X9)
  glyoxylate + acetyl-CoA + H2O = (S)-malate + CoA + H(+) [RHEA:18181]

Pathway: glyoxylate cycle (carbohydrate metabolism) in Sporosarcina luteola.
